EMBL GEMs Deinococcus apachensis DSM 19763: Alternate Carbon Metabolism
Organism: Deinococcus apachensis DSM 19763
99 reactions and 87 genes.
The model file names no subsystems; reactions are grouped by the subsystem or pathway that their identifiers have in BiGG, VMH, KEGG or MetaCyc, so a group may be only a fragment of its pathway.

reaction | equation | compartment | EC | gene rule | PMID
2hh24dd hydratase | H2O + 2-Hydroxyhepta-2-4-dienedioate => 2,4-Dihydroxyhept-2-enedioate | cytosol | - | WP_019586251.1 or WP_019588537.1 | -
2,4-dihydroxyhept-2-ene-1,7-dioic acid aldolase | 2,4-Dihydroxyhept-2-enedioate => Pyruvate + Succinic semialdehyde | cytosol | 4.1.2.52 | WP_019586252.1 | -
Methylisocitrate lyase | Methylisocitrate <=> Pyruvate + Succinate | cytosol | 4.1.3.30 | - | -
5-dehydro-D-gluconate reductase | 5-Dehydro-D-gluconate + H+ + Nicotinamide adenine dinucleotide phosphate - reduced <=> D-Gluconate + Nicotinamide adenine dinucleotide phosphate | cytosol | 1.1.1.69 | WP_019586169.1 | -
Gluconokinase | ATP + D-Gluconate => 6-Phospho-D-gluconate + ADP + H+ | cytosol | 2.7.1.12 | WP_019586947.1 | -
Arbutin 6-phosphate glucohydrolase | Arbutin 6-phosphate + H2O => D-Glucose 6-phosphate + Hydroquinone | cytosol | 3.2.1.86 | WP_019586118.1 | -
Phosphoglucomutase | D-Glucose 1-phosphate <=> D-Glucose 6-phosphate | cytosol | 5.4.2.5 | WP_019585160.1 or WP_019586276.1 or WP_019586313.1 or WP_019587342.1 | -
Alpha,alpha-trehalose-phosphate synthase (UDP-forming) | D-Glucose 6-phosphate + UDPglucose => H+ + Alpha,alpha'-Trehalose 6-phosphate + UDP | cytosol | 2.4.1.15 | WP_026332425.1 | -
Trehalose-6-phosphate hydrolase | H2O + Alpha,alpha'-Trehalose 6-phosphate => D-Glucose 6-phosphate + D-Glucose | cytosol | 3.2.1.93 | WP_019584784.1 | -
Xylose isomerase | D-Glucose <=> D-Fructose | cytosol | 5.3.1.5 | WP_019586739.1 | -
Hexokinase (D-fructose:ATP) | ATP + D-Fructose => ADP + D-Fructose 6-phosphate + H+ | cytosol | 2.7.1.4 | WP_019585881.1 or WP_019587288.1 | -
Mannose-6-phosphate isomerase | D-Mannose 6-phosphate <=> D-Fructose 6-phosphate | cytosol | 5.3.1.8 | WP_019586145.1 or WP_019587354.1 | -
Trehalose-phosphatase | H2O + Alpha,alpha'-Trehalose 6-phosphate => Phosphate + Trehalose | cytosol | 3.1.3.12 | WP_019586875.1 | -
Maltose trehalose isomerase | Trehalose <=> Maltose | cytosol | 5.4.99.16 | WP_019584962.1 | -
Amylomaltase (maltotriose) | Maltose + Maltotriose => D-Glucose + Maltotetraose | cytosol | 2.4.1.25 | WP_019584790.1 | -
Amylomaltase (maltotetraose) | Maltose + Maltotetraose => D-Glucose + Maltopentaose | cytosol | 2.4.1.25 | WP_019584790.1 | -
Amylomaltase (maltopentaose) | Maltose + Maltopentaose => D-Glucose + Maltohexaose | cytosol | 2.4.1.25 | WP_019584790.1 | -
Amylomaltase (maltohexaose) | Maltose + Maltohexaose => D-Glucose + Maltoheptaose | cytosol | 2.4.1.25 | WP_019584790.1 | -
Maltodextrin glucosidase (maltoheptaose) | H2O + Maltoheptaose => D-Glucose + Maltohexaose | cytosol | 3.2.1.20 | WP_019584740.1 or WP_019584784.1 or WP_019586059.1 | -
Maltodextrin glucosidase (maltohexaose) | H2O + Maltohexaose => D-Glucose + Maltopentaose | cytosol | 3.2.1.20 | WP_019584740.1 or WP_019584784.1 or WP_019586059.1 | -
Maltodextrin glucosidase (maltopentaose) | H2O + Maltopentaose => D-Glucose + Maltotetraose | cytosol | 3.2.1.74 | WP_019584740.1 or WP_019584784.1 or WP_019586059.1 | -
Maltodextrin glucosidase (maltotetraose) | H2O + Maltotetraose => D-Glucose + Maltotriose | cytosol | - | WP_019584740.1 or WP_019584784.1 or WP_019586059.1 | -
Maltodextrin glucosidase (maltotriose) | H2O + Maltotriose => D-Glucose + Maltose | cytosol | 3.2.1.20 | WP_019584740.1 or WP_019584784.1 or WP_019586059.1 | -
Maltooligosyltrehalose synthase (maltotetraose) | Maltotetraose => Maltosyltrehalose | cytosol | - | WP_019584960.1 | -
Maltooligosyltrehalose trehalohydrolase (maltosyltrehalose) | H2O + Maltosyltrehalose => Maltose + Trehalose | cytosol | - | WP_019584959.1 | -
Maltooligosyltrehalose synthase (maltopentaose) | Maltopentaose => Maltotriosyltrehalose | cytosol | - | WP_019584960.1 | -
Maltooligosyltrehalose trehalohydrolase (maltotriosyltrehalose) | H2O + Maltotriosyltrehalose => Maltotriose + Trehalose | cytosol | - | WP_019584959.1 | -
Maltooligosyltrehalose synthase (maltohexaose) | Maltohexaose => Maltotetraosyltrehalose | cytosol | - | WP_019584960.1 | -
Maltooligosyltrehalose trehalohydrolase (maltotetraosyltrehalose) | H2O + Maltotetraosyltrehalose => Maltotetraose + Trehalose | cytosol | - | WP_019584959.1 | -
Maltooligosyltrehalose synthase (maltoheptaose) | Maltoheptaose => Maltopentaosyltrehalose | cytosol | - | WP_019584960.1 | -
Maltooligosyltrehalose trehalohydrolase (maltopentaosyltrehalose) | H2O + Maltopentaosyltrehalose => Maltopentaose + Trehalose | cytosol | - | WP_019584959.1 | -
Alcohol dehydrogenase (methanol) | Methanol + Nicotinamide adenine dinucleotide <=> Formaldehyde + H+ + Nicotinamide adenine dinucleotide - reduced | cytosol | 1.1.1.244 | WP_019586056.1 | -
Alcohol dehydrogenase (glycerol) | D-Glyceraldehyde + H+ + Nicotinamide adenine dinucleotide - reduced <=> Glycerol + Nicotinamide adenine dinucleotide | cytosol | 1.1.1.72 | WP_019586056.1 | -
Glycerol kinase | ATP + Glycerol => ADP + Glycerol 3-phosphate + H+ | cytosol | 2.7.1.30 | WP_019586052.1 | -
Glycerol-3-phosphate dehydrogenase (NADP) | Glycerol 3-phosphate + Nicotinamide adenine dinucleotide phosphate <=> Dihydroxyacetone phosphate + H+ + Nicotinamide adenine dinucleotide phosphate - reduced | cytosol | 1.1.1.94 | WP_019585466.1 | -
Tagatose-bisphosphate aldolase | D-Tagatose 1,6-biphosphate <=> Dihydroxyacetone phosphate + Glyceraldehyde 3-phosphate | cytosol | 4.1.2.40 | - | -
Alcohol dehydrogenase (butanol) | Nicotinamide adenine dinucleotide + Butanol <=> Butanal + H+ + Nicotinamide adenine dinucleotide - reduced | cytosol | 1.1.1, 1.1.1.- | WP_019586056.1 | -
Aldehyde dehydrogenase (butanal, NAD) | Butanal + H2O + Nicotinamide adenine dinucleotide => Butyrate (n-C4:0) + 2 H+ + Nicotinamide adenine dinucleotide - reduced | cytosol | - | WP_019587418.1 | -
Allantoate amidohydrolase | Allantoate + 2 H+ + 2 H2O => CO2 + 2 Ammonium + (-)-Ureidoglycolate | cytosol | 3.5.3.9 | WP_019586029.1 or WP_019587853.1 | -
N-acetyl-D-mannosamine kinase | N-Acetyl-D-mannosamine + ATP => N-Acetyl-D-mannosamine 6-phosphate + ADP + H+ | cytosol | 2.7.1.60 | WP_019585731.1 | -
N-acetylmannosamine 6-phosphate epimerase | N-Acetyl-D-mannosamine 6-phosphate <=> N-Acetyl-D-glucosamine 6-phosphate | cytosol | 5.1.3.9 | - | -
L-fucose isomerase | D Arabinose <=> D-Ribulose | cytosol | 5.3.1.3 | WP_019585088.1 | -
L-arabinose isomerase | L-Arabinose <=> L-Ribulose | cytosol | 5.3.1.4 | - | -
L-ribulokinase (L-ribulose) | ATP + L-Ribulose => ADP + H+ + L-Ribulose 5-phosphate | cytosol | 2.7.1.16 | WP_019586193.1 | -
L-ribulose-phosphate 4-epimerase | L-Ribulose 5-phosphate <=> D-Xylulose 5-phosphate | cytosol | 5.1.3.4 | - | -
6-phospho-beta-glucosidase | H2O + 6pgg c => D-Glucose 6-phosphate + D-Glucose | cytosol | - | WP_019586118.1 | -
3,5-cyclic-nucleotide phosphodiesterase | H2O + Cyclic diguanosine monophosphate => H+ + 5-Phosphoguanylyl(3->5)guanosine | cytosol | - | WP_019585996.1 or WP_019586600.1 or WP_019586738.1 or WP_019587976.1 or WP_019588691.1 or WP_083939196.1 | -
Cytidine hydrolase | Cytidine + H2O => Cytosine + D-Ribose | cytosol | 3.2.2.8 | WP_026332272.1 | -
Ribokinase | ATP + D-Ribose => ADP + H+ + Alpha-D-Ribose 5-phosphate | cytosol | 2.7.1.15 | WP_019585848.1 or WP_019587339.1 | -
Phosphopentomutase | Alpha-D-Ribose 1-phosphate <=> Alpha-D-Ribose 5-phosphate | cytosol | 5.4.2, 5.4.2.2, 5.4.2.7 | WP_019585461.1 or WP_019587342.1 | -
Deoxyribokinase | ATP + Deoxyribose => 2-Deoxy-D-ribose 5-phosphate + ADP + H+ | cytosol | 2.7.1.15 | WP_019587339.1 | -
Deoxyribose-phosphate aldolase | 2-Deoxy-D-ribose 5-phosphate => Acetaldehyde + Glyceraldehyde 3-phosphate | cytosol | 4.1.2.4 | WP_019585787.1 | -
Aldehyde dehydrogenase (acetaldehyde, NAD) | Acetaldehyde + H2O + Nicotinamide adenine dinucleotide => Acetate + 2 H+ + Nicotinamide adenine dinucleotide - reduced | cytosol | 1.2.1.5 | WP_019587418.1 | -
Phosphopentomutase 2 (deoxyribose) | 2-Deoxy-D-ribose 1-phosphate <=> 2-Deoxy-D-ribose 5-phosphate | cytosol | 5.4.2.7 | WP_019585461.1 | -
Beta-fructofuranosidase | H2O + Sucrose 6-phosphate => D-Fructose + D-Glucose 6-phosphate | cytosol | 3.2.1.26 | WP_019587723.1 or WP_019587978.1 | -
Formyl-CoA Transferase | Formyl-CoA + Oxalate <=> Formate + Oxalyl-CoA | cytosol | 2.8.3.16 | WP_026332606.1 | -
Fructose-1-phosphate kinase | ATP + D-Fructose 1-phosphate => ADP + D-Fructose 1,6-bisphosphate + H+ | cytosol | 2.7.1.56 | WP_019586439.1 | -
Glucosamine-6-phosphate deaminase | D-Glucosamine 6-phosphate + H2O => D-Fructose 6-phosphate + Ammonium | cytosol | 3.5.99.6 | WP_019586117.1 | -
A-galactosidase (melibiose) | H2O + Melibiose => D-Galactose + D-Glucose | cytosol | 3.2.1.22 | WP_019584740.1 or WP_019586059.1 | -
Galactokinase | ATP + D-Galactose <=> ADP + Alpha-D-Galactose 1-phosphate + H+ | cytosol | 2.7.1.6 | WP_019585456.1 | -
Galactitol-1-phosphate dehydrogenase | Galactitol 1-phosphate + Nicotinamide adenine dinucleotide <=> H+ + Nicotinamide adenine dinucleotide - reduced + D-Tagatose 6-phosphate | cytosol | 1.1.1.251, 1.1.1. | WP_026332397.1 | -
Phosphofructokinase | ATP + D-Tagatose 6-phosphate => ADP + H+ + D-Tagatose 1,6-biphosphate | cytosol | 2.7.1.56 | WP_019585126.1 | -
Glucuronate isomerase (D-glucuronate) | D-Glucuronate <=> D-Fructuronate | cytosol | 5.3.1.12 | - | -
Mannonate oxidoreductase | D-Mannonate + Nicotinamide adenine dinucleotide <=> D-Fructuronate + H+ + Nicotinamide adenine dinucleotide - reduced | cytosol | 1.1.1.57 | WP_019585288.1 | -
Hydroxypyruvate isomerase | Hydroxypyruvate <=> 2-Hydroxy-3-oxopropanoate | cytosol | 5.3.1.22 | WP_019588207.1 | -
Tartronate semialdehyde reductase | 2-Hydroxy-3-oxopropanoate + H+ + Nicotinamide adenine dinucleotide - reduced <=> (R)-Glycerate + Nicotinamide adenine dinucleotide | cytosol | 1.1.1.60 | WP_019585643.1 | -
Hydroxypyruvate reductase (NADH) | H+ + Hydroxypyruvate + Nicotinamide adenine dinucleotide - reduced => (R)-Glycerate + Nicotinamide adenine dinucleotide | cytosol | 1.1.1.81 | WP_026332308.1 | -
Ketoinositol reductase | Myo-Inositol + Nicotinamide adenine dinucleotide phosphate <=> H+ + Nicotinamide adenine dinucleotide phosphate - reduced + 2-Inosose | cytosol | - | WP_019586713.1 or WP_019586888.1 | -
B-galactosidase | H2O + Lactose => D-Galactose + D-Glucose | cytosol | 3.2.1.23 | WP_019586040.1 or WP_019586157.1 | -
B-galactosidase | H2O + Lactose => D-Galactose + D-Glucose | periplasm | 3.2.1.23 | WP_019586714.1 | -
Lactaldehyde dehydrogenase | H2O + L-Lactaldehyde + Nicotinamide adenine dinucleotide => 2 H+ + L-Lactate + Nicotinamide adenine dinucleotide - reduced | cytosol | 1.2.1.22 | WP_019587418.1 | -
Methylmalonyl-CoA mutase | Succinyl-CoA => (S)-Methylmalonyl-CoA | cytosol | - | WP_019585036.1 | -
Methylmalonyl-CoA decarboxylase | H+ + (S)-Methylmalonyl-CoA => CO2 + Propanoyl-CoA | cytosol | 4.1.1.9 | - | -
2-methylcitrate synthase | H2O + Oxaloacetate + Propanoyl-CoA => 2-Methylcitrate + Coenzyme A + H+ | cytosol | 2.3.3.5 | WP_019587236.1 | -
2-methylcitrate dehydratase | 2-Methylcitrate => Cis-2-Methylaconitate + H2O | cytosol | 4.2.1.79 | - | -
2-methylisocitrate dehydratase | Cis-2-Methylaconitate + H2O <=> Methylisocitrate | cytosol | 4.2.1.99 | WP_019585177.1 | -
Phosphate acetyltransferase | Phosphate + Propanoyl-CoA => Coenzyme A + Propanoyl phosphate | cytosol | 2.3.1.8 | WP_019587914.1 | -
Propionate kinase | ADP + Propanoyl phosphate <=> ATP + Propionate (n-C3:0) | cytosol | 2.7.2.15 | WP_019586875.1 or WP_019587913.1 | -
Acetate-CoA ligase (ADP-forming) | ATP + Coenzyme A + Propionate (n-C3:0) => ADP + Phosphate + Propanoyl-CoA | cytosol | 6.2.1.13 | WP_019586334.1 or WP_019588126.1 | -
Methylmalonyl-CoA epimerase | (R)-Methylmalonyl-CoA <=> (S)-Methylmalonyl-CoA | cytosol | 5.1.99.1 | WP_019586345.1 | -
Methylmalonyl-CoA mutase | Succinyl-CoA => (R)-Methylmalonyl-CoA | cytosol | 5.4.99.2 | WP_019585036.1 or (WP_019585083.1 and WP_019585819.1) | -
D-mannonate hydrolyase | D-Mannonate => 2-Dehydro-3-deoxy-D-gluconate + H2O | cytosol | 4.2.1.8 | - | -
2-oxopent-4-enoate hydratase | H2O + 2-Oxopent-4-enoate => 4-Hydroxy-2-oxopentanoate | cytosol | 4.2.1.80 | WP_019586251.1 | -
4-hydroxy-2-oxopentanoate aldolase | 4-Hydroxy-2-oxopentanoate => Acetaldehyde + Pyruvate | cytosol | 4.1.3.39 | - | -
Phenylacetate-CoA ligase | ATP + Coenzyme A + Phenylacetic acid => AMP + Phenylacetyl-CoA + Diphosphate | cytosol | 6.2.1.30 | WP_026332354.1 | -
Ring 1,2-phenylacetyl-CoA epoxidase (NADPH) | H+ + Nicotinamide adenine dinucleotide phosphate - reduced + O2 + Phenylacetyl-CoA => H2O + Nicotinamide adenine dinucleotide phosphate + Ring 1,2-epoxyphenylacetyl-CoA | cytosol | - | - | -
Ring 1,2-epoxyphenylacetyl-CoA isomerase (oxepin-CoA forming) | Ring 1,2-epoxyphenylacetyl-CoA <=> 2-oxepin-2(3H)-ylideneacetyl-CoA | cytosol | - | WP_019587275.1 | -
Oxepin-CoA hydrolase/ 3-oxo-5,6-dehydrosuberyl-CoA semialdehyde dehydrogenase (NADP+) | 2-oxepin-2(3H)-ylideneacetyl-CoA + 2 H2O + Nicotinamide adenine dinucleotide phosphate => 3-oxo-5,6-dehydrosuberyl-CoA + 2 H+ + Nicotinamide adenine dinucleotide phosphate - reduced | cytosol | - | WP_019587486.1 | -
3-oxo-5,6-dehydrosuberyl-CoA thiolase | 3-oxo-5,6-dehydrosuberyl-CoA + Coenzyme A => 2,3-dehydroadipyl-CoA + Acetyl-CoA | cytosol | 2.3.1.223 | WP_019585905.1 and WP_019587275.1 | -
2,3-dehydroadipyl-CoA hydratase | 2,3-dehydroadipyl-CoA + H2O <=> (3S)-3-Hydroxyadipyl-CoA | cytosol | 4.2.1.17 | WP_019584880.1 | -
3-hydroxyadipyl-CoA dehydrogenase (NAD+) | (3S)-3-Hydroxyadipyl-CoA + Nicotinamide adenine dinucleotide <=> H+ + Nicotinamide adenine dinucleotide - reduced + 3-Oxoadipyl-CoA | cytosol | 1.1.1.35 | - | -
Phosphoglycolate phosphatase | 2-Phosphoglycolate + H2O => Glycolate + Phosphate | cytosol | 3.1.3.18 | WP_019584763.1 or WP_019585800.1 or WP_019586313.1 or WP_019587099.1 | -
Phosphomannomutase | D-Mannose 1-phosphate <=> D-Mannose 6-phosphate | cytosol | 5.4.2.8 | WP_019585160.1 or WP_019586145.1 or WP_019587342.1 | -
Sucrose hydrolyzing enzyme | H2O + Sucrose => D-Fructose + D-Glucose | cytosol | 3.2.1.48 | WP_019584784.1 or WP_019587723.1 or WP_019587978.1 | -
UDPglucose 4-epimerase | UDPglucose <=> UDPgalactose | cytosol | 5.1.3.2 | WP_019586144.1 or WP_019586146.1 or WP_019586247.1 or WP_026332466.1 or WP_083939280.1 | -
Uridine hydrolase | H2O + Uridine => D-Ribose + Uracil | cytosol | 3.2.2.3 | WP_026332272.1 | -
3-methyl-2-oxopentanoate dehydrogenase (ferredoxin) | (S)-3-Methyl-2-oxopentanoate + Coenzyme A + Ferredoxin (oxidized form 4:2) <=> CO2 + H+ + 2-Methylbutanoyl-CoA + Ferredoxin (reduced form 4:2) | cytosol | - | - | -
Xylose isomerase | D-Xylose <=> D-Xylulose | cytosol | 5.3.1.5 | WP_019586739.1 | -
Xylulokinase | ATP + D-Xylulose => ADP + H+ + D-Xylulose 5-phosphate | cytosol | 2.7.1.17 | WP_019586226.1 or WP_019586740.1 or WP_019588696.1 | -